Lipoprotein biosynthesis (diacylglyceryl transfer) in Cupriavidus agavae

Class: Protein modification. Proteins placed by automatic annotation (unreviewed entries).

Member: phosphatidylglycerol--prolipoprotein diacylglyceryl transferase (EC 2.5.1.145). Genes: lgt (EV147_0266, A0A4V2FHS3)
  L-cysteinyl-[prolipoprotein] + a 1,2-diacyl-sn-glycero-3-phospho-(1'-sn-glycerol) = an S-1,2-diacyl-sn-glyceryl-L-cysteinyl-[prolipoprotein] + sn-glycerol 1-phosphate + H(+) [RHEA:56712]
